# RNA polymerase - Geomonas subterranea
KEGG pathway gsub03020
Organism: Geomonas subterranea (Prokaryotes > Bacteria > Thermodesulfobacteriota > Geomonas)
Genes are placed on KEGG's reference pathway by orthology. The organism may not use every step.
Class: Genetic Information Processing > Transcription

[Genes]
  rpoB (KP001_20620): DNA-directed RNA polymerase subunit beta [K03043; EC 2.7.7.6]
  rpoC (KP001_20625): DNA-directed RNA polymerase subunit beta' [K03046; EC 2.7.7.6]
  KP001_20790: DNA-directed RNA polymerase subunit alpha [K03040; EC 2.7.7.6]
  rpoZ (KP001_10970): DNA-directed RNA polymerase subunit omega [K03060; EC 2.7.7.6]
